A KEGG organism pathway
Organism: Nannospalax galili (Upper Galilee mountains blind mole rat) (Eukaryotes > Animals > Mammals > Rodents)
Derived from the reference map by orthology, which does not show that the pathway is active here.

Interactions and regulation (reference wiring, genes placed by orthology):
* Key: -> activation, -| inhibition, => induced expression, =| repressed expression, --- binding, -+- dissociation, ..> indirect effect, -/- lost interaction, ... state change.
* Prostaglandin I2 -> Adrb1 group (Adrb1, Drd1, Drd5, Adora2a, Htr4, Htr6, Ptger2, Adcyap1r1, Vipr2, Crhr1, Crhr2, Lhcgr, Tshr, Mc2r, Glp1r, Gpr119, Fshr, Gipr, Npr1)
* Adrb1 group -> Gnas/103741466 [GNAS]
* Gnas/103741466 [GNAS] -> Adcy1 group (Adcy1, Adcy2, Adcy3, Adcy4, Adcy5, Adcy6, Adcy7, Adcy8, Adcy9)
* Adcy1 group -> 3',5'-Cyclic AMP
* 3',5'-Cyclic AMP -> Hcn2/Hcn4; Cnga1 group (Cnga1, Cnga2, Cnga3, Cnga4, Cngb1, Cngb3); Rapgef3/Rapgef4; Prkacb/Prkaca; Popdc1/Popdc2/Popdc3
* Rapgef3/Rapgef4 -> Rras/Rras2; Mapk8/Mapk10/Mapk9; Rap1a/Rap1b
* Rras/Rras2 -> Pld1/Pld2; Plce1
* Plce1 -> Diacylglycerol; D-myo-Inositol 1,4,5-trisphosphate
* Pld1/Pld2 -> Phosphatidate
* Rap1a/Rap1b -> Plce1; Tiam1; Vav3 group (Vav3, Vav1, Vav2, 103745151 [VAV]); Arap3; Afdn; Pik3cd group (Pik3cd, Pik3ca, Pik3cb, Pik3r2, Pik3r3, Pik3r1); Braf; Raf1
* Vav3 group -> Rac1/Rac2
* Rac1/Rac2 -> Pak1
* Tiam1 -> Rac1/Rac2
* Arap3 -| Rhoa/103743359 [RHOA]
* Braf -> Map2k1/Map2k2 (phosphorylation)
* Map2k1/Map2k2 -> Mapk3/Mapk1 (phosphorylation)
* Mapk3/Mapk1 -> Creb1 group (Creb1, Creb3l2, Creb3l3, Creb3, Creb3l1, Creb3l4, Creb5) (phosphorylation)
* Creb1 group => Bdnf; Fos; Jun
* Raf1 -> Map2k1/Map2k2 (phosphorylation)
* Pik3cd group -> Akt3/Akt2/Akt1 (indirect effect)
* Prkacb/Prkaca -> Sox9; Orai1
* Prkacb/Prkaca -| Bad; Rhoa/103743359 [RHOA]; Nfatc1; Gli3; Raf1 (phosphorylation)
* Prkacb/Prkaca -> Ppp1r1b; the complex of Ep300/Crebbp + Creb1 group; the complex of Nfkb1/Rela + Nfkbia; Ppara; Pln; 103743548 [RYR2]; Grin1 group (Grin1, Grin2a, Grin2b, Grin2c, Grin2d, Grin3a, Grin3b); Gria1 group (Gria1, Gria2, Gria3, Gria4); Cftr; Fxyd1; Slc9a1; Atp2b1 group (Atp2b1, Atp2b3, Atp2b4, Atp2b2); Cacna1c group (Cacna1c, Cacna1d, Cacna1f, Cacna1s); Pde3a group (Pde3a, Pde3b, Pde4c, Pde4b, Pde4d, Pde4a, Pde10a); Lipe; Tnni3 (phosphorylation)
* Ppp1r1b -| Ppp1ca/Ppp1cb/Ppp1cc
* Ppp1ca/Ppp1cb/Ppp1cc -| Creb1 group
* Gli3 => Gli1; Ptch1; Hhip
* Nfatc1 => F2r
* Ppara => Acox1/Acox3
* Sox9 => Amh
* Rhoa/103743359 [RHOA] -> Rock1/Rock2
* Rock1/Rock2 -| Ppp1r12a (phosphorylation)
* Ppp1r12a -| Myl9/103748521 [MYL9] (dephosphorylation)
* Fxyd1 --- Atp1a1 group (Atp1a1, Atp1a2, Atp1a4, Atp1a3, Atp1b1, Atp1b3, Atp1b4, Atp1b2, Fxyd2)
* Popdc1/Popdc2/Popdc3 --- Kcnk2
* Oleoylethanolamide -> Adrb1 group
* L-Adrenaline -> Adrb1 group; Htr1b group (Htr1b, Htr1e, Htr1f, Htr1d, Htr1a, Chrm1, Chrm2, Drd2, Gabbr1, Gabbr2, Adora1, Ednra, Npy1r, Sstr1, Sstr2, Sstr5, Hcar1, Ffar2, Sucnr1, Ptger3, Oxtr, Ghsr, 103739048 [HCAR2_3])
* Htr1b group -> Gnai1 group (Gnai1, Gnai3, Gnai2, 103724646 [GNAI])
* Gnai1 group -| Adcy1 group
* Vip -> Adrb1 group
* Gcg -> Adrb1 group
* Gpha2/Gphb5 -> Adrb1 group
* L-Noradrenaline -> Adrb1 group; Htr1b group
* Cga/Tshb -> Adrb1 group
* Gip -> Adrb1 group
* Nppa -> Adrb1 group
* Crh -> Adrb1 group
* Cga/Fshb -> Adrb1 group
* Adcyap1 -> Adrb1 group
* Pomc -> Adrb1 group
* Cga/Lhb -> Adrb1 group
* Serotonin -> Adrb1 group; Htr1b group
* HCO3- -> Adcy10
* Adcy10 -> 3',5'-Cyclic AMP
* Calcium cation -> Adcy10
* Dopamine -> Adrb1 group; Htr1b group
* 3-Hydroxyoctanoate -> Htr1b group
* 4-Aminobutanoate -> Htr1b group
* Edn1/Edn2/Edn3 -> Htr1b group
* (S)-Lactate -> Htr1b group
* Sst -> Htr1b group
* Adenosine -> Adrb1 group; Htr1b group
* Acetylcholine -> Htr1b group
* (R)-3-Hydroxybutanoate -> Htr1b group
* Succinate -> Htr1b group
* Prostaglandin E2 -> Adrb1 group; Htr1b group
* Npy -> Htr1b group
* Ghrl -> Htr1b group
* Avp/103751127 [OXT] -> Htr1b group
* Calcium cation -> Calm1 group (Calm1, Calm3, Calm2, Calml4, Calml5, Calml3, Calml6, 103729208 [CALM])
* Calm1 group -> Adcy1 group
* Camk2b group (Camk2b, Camk2g, Camk2d, Camk2a, Camk4) -| Adcy1 group
* Camk2b group -| Pde3a group (phosphorylation)
* Nfkb1/Rela => Amh

Genes:
* Acox1 (103732704): acyl-CoA oxidase 1 [K00232; EC 1.3.3.6]
* Acox3 (103733928): acyl-CoA oxidase 3, pristanoyl [K00232; EC 1.3.3.6]
* Pik3cd (103733121): phosphatidylinositol-4,5-bisphosphate 3-kinase catalytic subunit delta [K00922; EC 2.7.1.153]
* Pik3ca (103738596): phosphatidylinositol-4,5-bisphosphate 3-kinase catalytic subunit alpha [K00922; EC 2.7.1.153]
* Pik3cb (103742946): phosphatidylinositol-4,5-bisphosphate 3-kinase catalytic subunit beta [K00922; EC 2.7.1.153]
* Pld1 (103731722): phospholipase D1 [K01115; EC 3.1.4.4]
* Pld2 (103752195): phospholipase D2 [K01115; EC 3.1.4.4]
* Fxyd2 (103748311): FXYD domain containing ion transport regulator 2 [K01538]
* Atp1a1 (103734951): ATPase Na+/K+ transporting subunit alpha 1 [K01539; EC 7.2.2.13]
* Atp1a2 (103740231): sodium/potassium-transporting ATPase subunit alpha-2 [K01539; EC 7.2.2.13]
* Atp1a4 (103740266): sodium/potassium-transporting ATPase subunit alpha-4 [K01539; EC 7.2.2.13]
* Atp1a3 (103744609): ATPase Na+/K+ transporting subunit alpha 3 [K01539; EC 7.2.2.13]
* Atp1b1 (103727107): ATPase Na+/K+ transporting subunit beta 1 [K01540]
* Atp1b3 (103728423): ATPase Na+/K+ transporting subunit beta 3 [K01540]
* Atp1b4 (103734865): ATPase Na+/K+ transporting family member beta 4 [K01540]
* Atp1b2 (103752117): ATPase Na+/K+ transporting subunit beta 2 [K01540]
* Bad (103738795): BCL2 associated agonist of cell death [K02158]
* Calm1 (103724616): calmodulin 1 [K02183]
* Calm3 (103724738): calmodulin 3 [K02183]
* Calm2 (103725745): calmodulin 2 [K02183]
* 103729208: calmodulin-alpha-like [K02183]
* Calml4 (103736816): calmodulin like 4 [K02183]
* Calml5 (103737133): calmodulin like 5 [K02183]
* Calml3 (103737134): calmodulin like 3 [K02183]
* Calml6 (103749800): calmodulin like 6 [K02183]
* Nfkb1 (103728077): nuclear factor kappa B subunit 1 [K02580]
* Pik3r2 (103726879): phosphoinositide-3-kinase regulatory subunit 2 [K02649]
* Pik3r3 (103730305): phosphoinositide-3-kinase regulatory subunit 3 [K02649]
* Pik3r1 (103738715): phosphoinositide-3-kinase regulatory subunit 1 [K02649]
* F2r (103752270): coagulation factor II thrombin receptor [K03914]
* Chrm1 (103737656): cholinergic receptor muscarinic 1 [K04129]
* Chrm2 (103726078): cholinergic receptor muscarinic 2 [K04130]
* Adrb1 (103731758): adrenoceptor beta 1 [K04141]
* Drd1 (103745410): dopamine receptor D1 [K04144]
* Drd2 (103733868): dopamine receptor D2 [K04145]
* Htr1b (103729094): 5-hydroxytryptamine receptor 1B [K04153]
* Htr1e (103729471): 5-hydroxytryptamine receptor 1E [K04153]
* Htr1f (103733428): 5-hydroxytryptamine receptor 1F [K04153]
* Htr1d (103746405): 5-hydroxytryptamine receptor 1D [K04153]
* Htr1a (103752479): 5-hydroxytryptamine receptor 1A [K04153]
* Htr4 (103738080): 5-hydroxytryptamine receptor 4 [K04160]
* Htr6 (103724720): 5-hydroxytryptamine receptor 6 [K04162]
* Ednra (103729397): endothelin receptor type A [K04197]
* Mc2r (103727856): melanocortin 2 receptor [K04200]
* Npy1r (103745799): neuropeptide Y receptor Y1 [K04204]
* Sstr1 (103734002): somatostatin receptor 1 [K04217]
* Sstr2 (103732776): somatostatin receptor 2 [K04218]
* Sstr5 (103752408): somatostatin receptor 5 [K04221]
* Oxtr (103751407): oxytocin receptor [K04229]
* Fshr (103725729): follicle stimulating hormone receptor [K04247]
* Lhcgr (103725730): luteinizing hormone/choriogonadotropin receptor [K04248]
* Tshr (103736397): thyroid stimulating hormone receptor [K04249]
* Ptger2 (103739242): prostaglandin E receptor 2 [K04259]
* Ptger3 (103744346): prostaglandin E receptor 3 [K04260]
* Adora1 (103731858): adenosine A1 receptor [K04265]
* Adora2a (103736274): adenosine A2a receptor [K04266]
* Ghsr (103739878): growth hormone secretagogue receptor [K04284]
* Ffar2 (103729920): free fatty acid receptor 2 [K04328]
* Prkacb (103728095): protein kinase cAMP-activated catalytic subunit beta [K04345; EC 2.7.11.11]
* Prkaca (103751850): protein kinase cAMP-activated catalytic subunit alpha [K04345; EC 2.7.11.11]
* Rapgef4 (103751742): Rap guanine nucleotide exchange factor 4 [K04351]
* Rap1a (103734905): RAP1A, member of RAS oncogene family [K04353]
* Bdnf (103748489): brain derived neurotrophic factor [K04355]
* Braf (103726107): B-Raf proto-oncogene, serine/threonine kinase [K04365; EC 2.7.11.1]
* Raf1 (103751450): Raf-1 proto-oncogene, serine/threonine kinase [K04366; EC 2.7.11.1]
* Map2k1 (103736801): mitogen-activated protein kinase kinase 1 [K04368; EC 2.7.12.2]
* Map2k2 (103737276): mitogen-activated protein kinase kinase 2 [K04369; EC 2.7.12.2]
* Mapk3 (103726390): mitogen-activated protein kinase 3 [K04371; EC 2.7.11.24]
* Mapk1 (103741442): mitogen-activated protein kinase 1 [K04371; EC 2.7.11.24]
* Fos (103747342): Fos proto-oncogene, AP-1 transcription factor subunit [K04379]
* Rac1 (103726484): ras-related C3 botulinum toxin substrate 1 (rho family, small GTP binding protein Rac1) [K04392]
* Pak1 (103743005): p21 (RAC1) activated kinase 1 [K04409; EC 2.7.11.1]
* Mapk8 (103735023): mitogen-activated protein kinase 8 [K04440; EC 2.7.11.24]
* Mapk10 (103748972): mitogen-activated protein kinase 10 [K04440; EC 2.7.11.24]
* Mapk9 (103749366): mitogen-activated protein kinase 9 [K04440; EC 2.7.11.24]
* Nfatc1 (103748128): nuclear factor of activated T-cells 1 [K04446]
* Jun (103737138): Jun proto-oncogene, AP-1 transcription factor subunit [K04448]
* Akt3 (103746884): AKT serine/threonine kinase 3 [K04456; EC 2.7.11.1]
* Akt2 (103750757): AKT serine/threonine kinase 2 [K04456; EC 2.7.11.1]
* Akt1 (103752536): AKT serine/threonine kinase 1 [K04456; EC 2.7.11.1]
* Ep300 (103743486): E1A binding protein p300 [K04498; EC 2.3.1.48]
* Crebbp (103744441): CREB binding protein [K04498; EC 2.3.1.48]
* 103743359: transforming protein RhoA-like [K04513]
* Rhoa (103750189): ras homolog family member A [K04513]
* Rock1 (103728977): Rho associated coiled-coil containing protein kinase 1 [K04514; EC 2.7.11.39]
* Camk2b (103734983): calcium/calmodulin dependent protein kinase II beta [K04515; EC 2.7.11.17]
* Camk2g (103736933): calcium/calmodulin dependent protein kinase II gamma [K04515; EC 2.7.11.17]
* Camk2d (103743264): calcium/calmodulin dependent protein kinase II delta [K04515; EC 2.7.11.17]
* Camk2a (103747079): calcium/calmodulin dependent protein kinase II alpha [K04515; EC 2.7.11.17]
* Crhr1 (103724769): corticotropin releasing hormone receptor 1 [K04578]
* Crhr2 (103729449): corticotropin releasing hormone receptor 2 [K04579]
* Gipr (103749200): gastric inhibitory polypeptide receptor [K04580]
* Glp1r (103739634): glucagon like peptide 1 receptor [K04581]
* Adcyap1r1 (103729454): ADCYAP receptor type I [K04587]
* Vipr2 (103734171): vasoactive intestinal peptide receptor 2 [K04590]
* Gabbr1 (103747888): gamma-aminobutyric acid type B receptor subunit 1 [K04615]
* Gabbr2 (103748349): gamma-aminobutyric acid type B receptor subunit 2 [K04615]
* 103724646: guanine nucleotide-binding protein G(i) subunit alpha-2-like [K04630]
* Gnai1 (103732220): G protein subunit alpha i1 [K04630]
* Gnai3 (103747835): G protein subunit alpha i3 [K04630]
* Gnai2 (103750163): G protein subunit alpha i2 [K04630]
* 103741466: neuroendocrine secretory protein 55 [K04632]
* Gnas (103741475): GNAS complex locus [K04632]
* Amh (103737298): anti-Mullerian hormone [K04665]
* Nfkbia (103734016): NFKB inhibitor alpha [K04734]
* Rela (103724994): RELA proto-oncogene, NF-kB subunit [K04735]
* Cacna1c (103739378): calcium voltage-gated channel subunit alpha1 C [K04850]
* Cacna1d (103749025): calcium voltage-gated channel subunit alpha1 D [K04851]
* Cacna1f (103741673): calcium voltage-gated channel subunit alpha1 F [K04853]
* Cacna1s (103731814): calcium voltage-gated channel subunit alpha1 S [K04857]
* Kcnk2 (103727069): potassium two pore domain channel subfamily K member 2 [K04913]
* Cnga1 (103737873): cyclic nucleotide gated channel alpha 1 [K04948]
* Cnga2 (103731172): cyclic nucleotide gated channel alpha 2 [K04949]
* Cnga3 (103744152): cyclic nucleotide gated channel alpha 3 [K04950]
* Cnga4 (103737557): cyclic nucleotide gated channel alpha 4 [K04951]
* Cngb1 (103735599): cyclic nucleotide gated channel beta 1 [K04952]
* Cngb3 (103731162): cyclic nucleotide gated channel beta 3 [K04953]
* Hcn2 (103737404): hyperpolarization activated cyclic nucleotide gated potassium channel 2 [K04955]
* Hcn4 (103736854): hyperpolarization activated cyclic nucleotide gated potassium channel 4 [K04957]
* 103743548: ryanodine receptor 2-like [K04962]
* Cftr (103737361): cystic fibrosis transmembrane conductance regulator [K05031; EC 5.6.1.6]
* Gria1 (103741511): glutamate ionotropic receptor AMPA type subunit 1 [K05197]
* Gria2 (103751007): glutamate ionotropic receptor AMPA type subunit 2 [K05198]
* Gria3 (103734852): glutamate ionotropic receptor AMPA type subunit 3 [K05199]
* Gria4 (103731319): glutamate ionotropic receptor AMPA type subunit 4 [K05200]
* Grin1 (103732604): glutamate ionotropic receptor NMDA type subunit 1 [K05208]
* Grin2a (103731589): glutamate ionotropic receptor NMDA type subunit 2A [K05209]
* Grin2b (103737584): glutamate ionotropic receptor NMDA type subunit 2B [K05210]
* Grin2c (103732757): glutamate ionotropic receptor NMDA type subunit 2C [K05211]
* Grin2d (103743747): glutamate ionotropic receptor NMDA type subunit 2D [K05212]
* Grin3a (103749106): glutamate ionotropic receptor NMDA type subunit 3A [K05213]
* Grin3b (103737348): glutamate ionotropic receptor NMDA type subunit 3B [K05214]
* Edn3 (103741411): endothelin 3 [K05227]
* Pomc (103746418): proopiomelanocortin [K05228]
* Npy (103740796): neuropeptide Y [K05232]
* Sst (103750166): somatostatin [K05237]
* Avp (103751126): arginine vasopressin [K05243]
* 103751127: oxytocin-neurophysin 1 [K05243]
* Fshb (103748557): follicle stimulating hormone beta subunit [K05250]
* Tshb (103734942): thyroid stimulating hormone beta [K05251]
* Ghrl (103751436): ghrelin/obestatin prepropeptide [K05254]
* Crh (103747720): corticotropin releasing hormone [K05256]
* Gip (103738440): gastric inhibitory polypeptide [K05258]
* Gcg (103744092): glucagon [K05259]
* Adcyap1 (103728966): adenylate cyclase activating polypeptide 1 [K05262]
* Vip (103751347): vasoactive intestinal peptide [K05264]
* 103736833: ATP-binding cassette, subfamily C (CFTR/MRP), member 4 [K05673]
* Afdn (103729802): afadin [K05702]
* Vav3 (103730717): vav guanine nucleotide exchange factor 3 [K05730]
* Vav1 (103737178): vav guanine nucleotide exchange factor 1 [K05730]
* Vav2 (103742820): vav guanine nucleotide exchange factor 2 [K05730]
* 103745151: guanine nucleotide exchange factor VAV [K05730]
* Tiam1 (103736475): T-cell lymphoma invasion and metastasis 1 [K05731]
* Slc9a1 (103737082): solute carrier family 9 member A1 [K05742]
* Drd5 (103734219): dopamine receptor D5 [K05840]
* Atp2b1 (103726423): ATPase plasma membrane Ca2+ transporting 1 [K05850; EC 7.2.2.10]
* Atp2b3 (103731188): ATPase plasma membrane Ca2+ transporting 3 [K05850; EC 7.2.2.10]
* Atp2b4 (103731865): ATPase plasma membrane Ca2+ transporting 4 [K05850; EC 7.2.2.10]
* Atp2b2 (103751438): ATPase plasma membrane Ca2+ transporting 2 [K05850; EC 7.2.2.10]
* Pln (103736294): phospholamban [K05852]
* Atp2a1 (103726408): ATPase sarcoplasmic/endoplasmic reticulum Ca2+ transporting 1 [K05853; EC 7.2.2.10]
* Atp2a2 (103739078): ATPase sarcoplasmic/endoplasmic reticulum Ca2+ transporting 2 [K05853; EC 7.2.2.10]
* Atp2a3 (103751990): ATPase sarcoplasmic/endoplasmic reticulum Ca2+ transporting 3 [K05853; EC 7.2.2.10]
* Plce1 (103750131): phospholipase C epsilon 1 [K05860; EC 3.1.4.11]
* Camk4 (103752296): calcium/calmodulin dependent protein kinase IV [K05869; EC 2.7.11.17]
* Creb1 (103744440): cAMP responsive element binding protein 1 [K05870]
* Ptch1 (103751618): patched 1 [K06225]
* Gli3 (103736753): GLI family zinc finger 3 [K06230]
* Hhip (103745995): hedgehog interacting protein [K06231]
* Ppp1ca (103725581): protein phosphatase 1 catalytic subunit alpha [K06269; EC 3.1.3.16]
* Ppp1cb (103730228): protein phosphatase 1 catalytic subunit beta [K06269; EC 3.1.3.16]
* Ppp1cc (103739088): protein phosphatase 1 catalytic subunit gamma [K06269; EC 3.1.3.16]
* Ppp1r12a (103749250): protein phosphatase 1 regulatory subunit 12A [K06270]
* Lipe (103744591): lipase E, hormone sensitive type [K07188; EC 3.1.1.79]
* Ppara (103743416): peroxisome proliferator activated receptor alpha [K07294]
* Rras (103743672): related RAS viral (r-ras) oncogene homolog [K07829]
* Rras2 (103750424): related RAS viral (r-ras) oncogene homolog 2 [K07830]
* Rap1b (103745076): RAP1B, member of RAS oncogene family [K07836]
* Rac2 (103748617): ras-related C3 botulinum toxin substrate 2 (rho family, small GTP binding protein Rac2) [K07860]
* Rapgef3 (103740631): Rap guanine nucleotide exchange factor 3 [K08014]
* Adcy1 (103741433): adenylate cyclase 1 [K08041; EC 4.6.1.1]
* Adcy2 (103735350): adenylate cyclase 2 [K08042; EC 4.6.1.1]
* Adcy3 (103746460): adenylate cyclase 3 [K08043; EC 4.6.1.1]
* Adcy4 (103739411): adenylate cyclase 4 [K08044; EC 4.6.1.1]
* Adcy5 (103741989): adenylate cyclase 5 [K08045; EC 4.6.1.1]
* Adcy6 (103750558): adenylate cyclase 6 [K08046; EC 4.6.1.1]
* Adcy7 (103730120): adenylate cyclase 7 [K08047; EC 4.6.1.1]
* Adcy8 (103743923): adenylate cyclase 8 [K08048; EC 4.6.1.1]
* Adcy9 (103744458): adenylate cyclase 9 [K08049; EC 4.6.1.1]
* Hcar1 (103739096): hydroxycarboxylic acid receptor 1 [K08401]
* 103739048: hydroxycarboxylic acid receptor 2 [K08402]
* Gpr119 (103728759): G protein-coupled receptor 119 [K08424]
* Lhb (103743644): luteinizing hormone beta polypeptide [K08521]
* Cga (103729473): glycoprotein hormones, alpha polypeptide [K08522]
* Creb5 (103740829): cAMP responsive element binding protein 5 [K09047]
* Creb3l2 (103726130): cAMP responsive element binding protein 3 like 2 [K09048]
* Creb3l3 (103737277): cAMP responsive element binding protein 3 like 3 [K09048]
* Creb3 (103741536): cAMP responsive element binding protein 3 [K09048]
* Creb3l1 (103748795): cAMP responsive element binding protein 3 like 1 [K09048]
* Creb3l4 (103751688): cAMP responsive element binding protein 3 like 4 [K09048]
* Sucnr1 (103728586): succinate receptor 1 [K10042]
* Adcy10 (103731060): adenylate cyclase 10, soluble [K11265; EC 4.6.1.1]
* Tnni3 (103744862): troponin I3, cardiac type [K12044]
* Npr1 (103751781): natriuretic peptide receptor 1 [K12323; EC 4.6.1.2]
* Nppa (103747472): natriuretic peptide A [K12334]
* Arap3 (103736075): ArfGAP with RhoGAP domain, ankyrin repeat and PH domain 3 [K12490]
* Myl9 (103740213): myosin light chain 9 [K12755]
* 103748521: myosin regulatory light polypeptide 9 [K12755]
* Pde4c (103726942): phosphodiesterase 4C [K13293; EC 3.1.4.53]
* Pde4b (103732466): phosphodiesterase 4B [K13293; EC 3.1.4.53]
* Pde4d (103733917): cAMP-specific 3',5'-cyclic phosphodiesterase 4D [K13293; EC 3.1.4.53]
* Pde4a (103747560): phosphodiesterase 4A [K13293; EC 3.1.4.53]
* Pde3b (103750457): phosphodiesterase 3B [K13296; EC 3.1.4.17]
* Fxyd1 (103729911): FXYD domain containing ion transport regulator 1 [K13360]
* Ppp1r1b (103743819): protein phosphatase 1 regulatory inhibitor subunit 1B [K15494]
* Orai1 (103739067): ORAI calcium release-activated calcium modulator 1 [K16056]
* Edn1 (103732886): endothelin 1 [K16366]
* Edn2 (103735998): endothelin 2 [K16367]
* Gli1 (103742914): GLI family zinc finger 1 [K16797]
* Rock2 (103747607): Rho associated coiled-coil containing protein kinase 2 [K17388; EC 2.7.11.39]
* Sox9 (103748280): SRY-box 9 [K18435]
* Pde10a (103735734): phosphodiesterase 10A [K18438; EC 3.1.4.17, 3.1.4.35]
* Pde3a (103748812): phosphodiesterase 3A [K19021; EC 3.1.4.17]
* Popdc1 (103747755): blood vessel epicardial substance [K21108]
* Gpha2 (103738771): glycoprotein hormone alpha 2 [K25483]
* Gphb5 (103747975): glycoprotein hormone beta 5 [K25484]
* Popdc2 (103741944): popeye domain-containing protein 2 [K26206]
* Popdc3 (103747756): popeye domain-containing protein 3 [K26207]

Name of this pathway: cAMP signaling pathway - Nannospalax galili (Upper Galilee mountains blind mole rat)
KEGG pathway ngi04024
Class: Environmental Information Processing > Signal transduction

cAMP is one of the most common and universal second messengers, and its formation is promoted by adenylyl cyclase (AC) activation after ligation of G protein-coupled receptors (GPCRs) by ligands including hormones, neurotransmitters, and other signaling molecules. cAMP regulates pivotal physiologic processes including metabolism, secretion, calcium homeostasis, muscle contraction, cell fate, and gene transcription. cAMP acts directly on three main targets: protein kinase A (PKA), the exchange protein activated by cAMP (Epac), and cyclic nucleotide-gated ion channels (CNGCs). PKA modulates, via phosphorylation, a number of cellular substrates, including transcription factors, ion channels, transporters, exchangers, intracellular Ca2+ -handling proteins, and the contractile machinery. Epac proteins function as guanine nucleotide exchange factors (GEFs) for both Rap1 and Rap2. Various effector proteins, including adaptor proteins implicated in modulation of the actin cytoskeleton, regulators of G proteins of the Rho family, and phospholipases, relay signaling downstream from Rap.
